Tryptophan metabolism - Acinetobacter suaedae
KEGG pathway asue00380
Organism: Acinetobacter suaedae (Prokaryotes > Bacteria > other Gammaproteobacteria > Acinetobacter)
Derived from the reference map by orthology, which does not show that the pathway is active here.
Only part of this genome's gene assignments is listed here.
Class: Metabolism > Amino acid metabolism

[Reactions]
* 3-Hydroxyanthranilate => Cinnavalininate. 2 3-Hydroxyanthranilate + 4 Oxygen <=> Cinnavalininate + 2 Superoxide + 2 Hydrogen peroxide + 2 H+ (R02670, EC 1.11.1.21, 1.11.1.6). Catalysed by catalase: F2A31_00390; catalase-peroxidase: katG (F2A31_13535).
* (Indol-3-yl)acetamide => Indole-3-acetate. (Indol-3-yl)acetamide + H2O <=> Indole-3-acetate + Ammonia (R03096, EC 3.5.1.4). Catalysed by amidase: F2A31_08665.
* 2-Oxoadipate => Glutaryl-CoA. 2-Oxoadipate + CoA + NAD+ <=> Glutaryl-CoA + CO2 + NADH + H+ (R01933, EC 1.2.1.-). Catalysed by dihydrolipoyl dehydrogenase: lpdA (F2A31_04035); 2-oxoglutarate dehydrogenase E2 component (dihydrolipoamide succinyltransferase): odhB (F2A31_04030).
* Crotonoyl-CoA => (S)-3-Hydroxybutanoyl-CoA. (S)-3-Hydroxybutanoyl-CoA <=> Crotonoyl-CoA + H2O (R03026, EC 4.2.1.17). Catalysed by enoyl-CoA hydratase: F2A31_07800, F2A31_15070; 3-hydroxyacyl-CoA dehydrogenase / enoyl-CoA hydratase / 3-hydroxybutyryl-CoA epimerase: F2A31_03155; 3-hydroxyacyl-CoA dehydrogenase / enoyl-CoA hydratase / 3-hydroxybutyryl-CoA epimerase / enoyl-CoA isomerase: fadB (F2A31_14120).
* (S)-3-Hydroxybutanoyl-CoA => Acetoacetyl-CoA. (S)-3-Hydroxybutanoyl-CoA + NAD+ <=> Acetoacetyl-CoA + NADH + H+ (R01975, EC 1.1.1.35). Catalysed by 3-hydroxyacyl-CoA dehydrogenase / enoyl-CoA hydratase / 3-hydroxybutyryl-CoA epimerase: F2A31_03155; 3-hydroxyacyl-CoA dehydrogenase / enoyl-CoA hydratase / 3-hydroxybutyryl-CoA epimerase / enoyl-CoA isomerase: fadB.
